Glycerophospholipid metabolism in Prevotella heparinolytica
Subsystem of 28113.3 (emmamglass/ProbioticsAndWomensHealth), a genome-scale metabolic model of Prevotella heparinolytica. It holds 17 reactions and 14 genes.
The model file names no subsystems; reactions are grouped by the subsystem or pathway that their identifiers have in BiGG, VMH, KEGG or MetaCyc, so a group may be only a fragment of its pathway.
Identifiers like bhf:C3V43_07105 are KEGG genes, often of other species, which seem to stand in for this genome's matching genes.

1. Phsophatidyl-L-serine carboxy-lyase, EC 4.1.1.65
   ps_BS + H+ ⇌ Phosphatidylethanolamine + CO2  (cytosol)
   Genes: bhf:C3V43_07105

2. S-Adenosyl-L-methionine:phosphatidylethanolamine N-methyltransferase, EC 2.1.1.17
   S-Adenosyl-L-methionine + Phosphatidylethanolamine ⇌ Phosphatidyl-N-methylethanolamine + S-Adenosyl-homocysteine + H+  (cytosol)
   Genes: ppru:FDP22_16425

3. S-Adenosyl-L-Methionine:Phosphatidyl-N-Dimethylethanolamine N-Methyltransferase, EC 2.1.1.71
   Phosphatidyl-N-dimethylethanolamine + S-Adenosyl-L-methionine ⇌ Lecithin + S-Adenosyl-homocysteine + H+  (cytosol)
   Genes: ppru:FDP22_16425

4. Phosphatidyl-N-Methylethanolamine N-Methyltransferase, EC 2.1.1.71
   S-Adenosyl-L-methionine + Phosphatidyl-N-methylethanolamine ⇌ S-Adenosyl-homocysteine + H+ + Phosphatidyl-N-dimethylethanolamine  (cytosol)
   Genes: ppru:FDP22_16425

5. CTP:phosphatidate cytidyltransferase, EC 2.7.7.41
   CTP + 1,2-diacyl-sn-glycerol 3-phosphate ⇌ CDP-diacylglycerol + PPi  (cytosol)
   Genes: bhf:C3V43_00540

6. CDPdiacylglycerol:sn-glycerol-3-phosphate 3-phosphatidyltransferase, EC 2.7.8.5
   Glycerol-3-phosphate + CDP-diacylglycerol ⇌ CMP + H+ + Phosphatidylglycerophosphate  (cytosol)
   Genes: bhf:C3V43_02155

7. Phosphatidylglycerophosphate phosphohydrolase, EC 3.1.3.27
   Phosphatidylglycerophosphate + H2O ⇌ Phosphatidylglycerol + Phosphate  (cytosol)
   Genes: bhf:C3V43_02145

8. cardiolipin synthase, EC 2.7.8.-
   2 Phosphatidylglycerol ⇌ Cardiolipin + Glycerol  (cytosol)
   Genes: xph:XppCFBP6546_13635 or bhf:C3V43_00410 or bhf:C3V43_05755

9. L-2-Lysophosphatidylethanolamine aldehydohydrolase, EC 3.1.1.5
   L-1-Lysophosphatidylethanolamine + H2O ⇌ Carboxylic acid + H+ + Glycerophosphoethanolamine  (cytosol)
   Genes: aym:YM304_37040 or dal:Dalk_2094

10. 1-Acyl-sn-glycero-3-phosphoethanolamine aldehydohydrolase, EC 3.1.1.5
   L-2-Lysophosphatidylethanolamine + H2O ⇌ Carboxylic acid + H+ + Glycerophosphoethanolamine  (cytosol)
   Genes: aym:YM304_37040 or dal:Dalk_2094

11. 2-Lysophosphatidylcholine Acylhydrolase, EC 3.1.1.5
   2-Lysolecithin + H2O ⇌ Carboxylic acid + H+ + Glycerophosphocholine  (cytosol)
   Genes: aym:YM304_37040 or dal:Dalk_2094

12. Sn-Glycero-3-Phosphocholine Glycerophosphohydrolase, EC 3.1.4.2, 3.1.4.46
   Glycerophosphocholine + H2O → Choline + H+ + Glycerol-3-phosphate  (cytosol)
   Genes: bhf:C3V43_08805 or euz:DVS28_a5011 or bhf:C3V43_08085

13. 1.1.1.8-RXN, EC 1.1.1.94
   NAD + Glycerol-3-phosphate ⇌ NADH + H+ + Glycerone-phosphate  (cytosol)
   Genes: bhf:C3V43_00095

14. Glycerol-3-Phosphate Dehydrogenase (Nad(P)+)-(Nadp), EC 1.1.1.94
   NADP + Glycerol-3-phosphate ⇌ NADPH + H+ + Glycerone-phosphate  (cytosol)
   Genes: bhf:C3V43_00095

15. CTP:sn-glycerol-3-phosphate cytidylyltransferase, EC 2.7.7.39
   CTP + Glycerol-3-phosphate ⇌ PPi + CDPglycerol  (cytosol)

16. 2-Acyl-sn-glycero-3-phosphocholine acylhydrolase, EC 3.1.1.5
   3-Lysolecithin + H2O ⇌ Fatty acid + H+ + Glycerophosphocholine  (cytosol)
   Genes: aym:YM304_37040 or dal:Dalk_2094

17. Glycerophosphodiester phosphodiesterase (Glycerophosphoethanolamine), EC 3.1.4.2, 3.1.4.46
   Glycerophosphoethanolamine + H2O → Glycerol-3-phosphate + Aminoethanol + H+  (cytosol)
   Genes: bhf:C3V43_08805 or euz:DVS28_a5011 or bhf:C3V43_08085

Genes: bhf:C3V43_07105, ppru:FDP22_16425, bhf:C3V43_02145, bhf:C3V43_08805, euz:DVS28_a5011, bhf:C3V43_08085, bhf:C3V43_00540, xph:XppCFBP6546_13635, bhf:C3V43_00410, bhf:C3V43_05755, aym:YM304_37040, dal:Dalk_2094, bhf:C3V43_00095, bhf:C3V43_02155